Organism: Trochodendron aralioides
Source: MapMan bin assignment (PLAZA 5.0)

Sliding clamp protein (2):
TAR633G0461 TAR636G2785

PCNA sliding clamp loader complex (7):
TAR376G0409, TAR381G1563, TAR623G1140, TAR628G0775, TAR633G0771, TAR636G0908, TAR636G3193

MapMan bin: Cell cycle organisation > DNA replication > elongation > DNA-tracking platform
Identifier: 13.2.3.4
Parent bin: Cell cycle organisation > DNA replication > elongation
Child terms with annotated genes: Cell cycle organisation > DNA replication > elongation > DNA-tracking platform > sliding clamp protein (PCNA) (2); Cell cycle organisation > DNA replication > elongation > DNA-tracking platform > PCNA sliding clamp loader complex (7)
